(R)-pantothenate biosynthesis in Solemya velesiana gill symbiont

Class: Cofactor biosynthesis. Proteins placed by automatic annotation (unreviewed entries).

Sub-pathway: (R)-pantoate from 3-methyl-2-oxobutanoate
Step 1 of 2: 3-methyl-2-oxobutanoate hydroxymethyltransferase (EC 2.1.2.11). Genes: panB (BOW51_12190, A0A1T2KNM9)
  (6R)-5,10-methylene-5,6,7,8-tetrahydrofolate + 3-methyl-2-oxobutanoate + H2O = 2-dehydropantoate + (6S)-5,6,7,8-tetrahydrofolate [RHEA:11824]

Sub-pathway: (R)-pantothenate from (R)-pantoate and beta-alanine
Step 1 of 1: pantoate--beta-alanine ligase (AMP-forming) (EC 6.3.2.1). Genes: panC (BOW51_12195, A0A1T2KNE8)
  (R)-pantoate + beta-alanine + ATP = (R)-pantothenate + AMP + diphosphate + H(+) [RHEA:10912]
